A KEGG organism pathway
Organism: Oryza sativa japonica (Japanese rice) (Eukaryotes > Plants > Monocots > Grass family)
Genes are placed on KEGG's reference pathway by orthology. The organism may not use every step.

Reactions
L-Selenocysteine => L-Alanine + Hydrogen selenide. L-Selenocysteine + Reduced acceptor <=> Hydrogen selenide + L-Alanine + Acceptor (R03599, EC 4.4.1.16). Catalysed by cysteine desulfurase / selenocysteine lyase: 4351999.
Selenate => Adenylyl selenate. ATP + Selenate <=> Diphosphate + Adenylyl selenate (R04929, EC 2.7.7.4). Catalysed by 3'-phosphoadenosine 5'-phosphosulfate synthase: 4334073, 4334932.
L-Selenocystathionine => Selenohomocysteine. L-Selenocystathionine + H2O <=> Selenohomocysteine + Ammonia + Pyruvate (R04941, EC 4.4.1.13). Catalysed by cysteine-S-conjugate beta-lyase: 107275791, 4340283.
Selenohomocysteine => L-Selenomethionine. Selenohomocysteine + 5-Methyltetrahydropteroyltri-L-glutamate <=> L-Selenomethionine + Tetrahydropteroyltri-L-glutamate (R09365, EC 2.1.1.14). Catalysed by 5-methyltetrahydropteroyltriglutamate--homocysteine methyltransferase: OsJ_36926 (4352832), OsJ_36927 (4352833).
L-Selenomethionine => Methaneselenol. L-Selenomethionine + H2O <=> Methaneselenol + Ammonia + 2-Oxobutanoate (R04770, EC 4.4.1.11). Catalysed by methionine-gamma-lyase: 4349123.
L-Selenomethionine <=> Se-Methylselenomethionine. S-Adenosyl-L-methionine + L-Selenomethionine <=> S-Adenosyl-L-homocysteine + Se-Methylselenomethionine (R04772, EC 2.1.1.12). Catalysed by methionine S-methyltransferase: 4337554.
L-Selenomethionine => Selenomethionyl-tRNA(Met). ATP + L-Selenomethionine + tRNA(Met) <=> AMP + Diphosphate + Selenomethionyl-tRNA(Met) (R04773, EC 6.1.1.10). Catalysed by methionyl-tRNA synthetase: 4332018, MetRS (4341140), 4348562.
Selenite => Hydrogen selenide. Hydrogen selenide + 3 NADP+ + 3 H2O <=> Selenite + 3 NADPH + 5 H+ (R03596, EC 1.8.1.9). Catalysed by thioredoxin reductase (NADPH): NTRB (4330505), OsNTRA (4340912), OsJ_25429 (4344159).
Methylselenic acid => Methaneselenol. 2 NADPH + 2 H+ + Methylselenic acid <=> 2 NADP+ + 2 H2O + Methaneselenol (R09372, EC 1.8.1.9). Catalysed by thioredoxin reductase (NADPH): NTRB, OsNTRA, OsJ_25429.

Compounds on the reference map, across all species
Protein; L-Alanine; Hydrogen selenide; Dimethyl selenide; Selenophosphoric acid; L-Selenomethionine; Selenomethionyl-tRNA(Met); Selenite; Adenylyl selenate; L-Selenocysteine; Se-Methyl-L-selenocysteine; Se-Methylselenomethionine; gamma-Glutamyl-Se-methylselenocysteine; Selenate; Selenohomocysteine; L-Selenocystathionine; Methaneselenol; L-Seryl-tRNA(Sec); L-Selenocysteinyl-tRNA(Sec); O-Phosphoseryl-tRNA(Sec); Selenodiglutathione; Glutathioselenol; Trimethylselenonium; 1-Methylseleno-N-acetyl-D-galactosamine; Methylselenic acid; Methylselenopyruvate; Methylselenocysteine Se-oxide

The pathway described above: Selenocompound metabolism - Oryza sativa japonica (Japanese rice)
KEGG pathway osa00450
Class: Metabolism > Metabolism of other amino acids

References
Hoefig CS et al. Comparison of different selenocompounds with respect to nutritional value vs. toxicity using liver cells in culture. J Nutr Biochem 22:945-55 (2011) doi:10.1016/j.jnutbio.2010.08.006
McKenzie MJ et al. Accumulation of an organic anticancer selenium compound in a transgenic Solanaceous species shows wider applicability of the selenocysteine methyltransferase transgene from selenium hyperaccumulators. Transgenic Res 18:407-24 (2009) doi:10.1007/s11248-008-9233-0
Pinto JT et al. Chemopreventive mechanisms of alpha-keto acid metabolites of naturally occurring organoselenium compounds. Amino Acids 41:29-41 (2011) doi:10.1007/s00726-010-0578-3
Suzuki KT et al. Selenocysteine beta-lyase and methylselenol demethylase in the metabolism of Se-methylated selenocompounds into selenide. Biochim Biophys Acta 1770:1053-61 (2007) doi:10.1016/j.bbagen.2007.03.007
Gromer S and Gross JH. Methylseleninate is a substrate rather than an inhibitor of mammalian thioredoxin reductase. Implications for the antitumor effects of selenium. J Biol Chem 277:9701-6 (2002) doi:10.1074/jbc.M109234200
